Organism: Acrocarpospora pleiomorpha. Proteins placed by automatic annotation (unreviewed entries).

Sub-pathway: pyridoxal 5'-phosphate from pyridoxine 5'-phosphate
Step 1 of 1: pyridoxal 5'-phosphate synthase (EC 1.4.3.5). Genes: pdxH (Aple_011490, A0A5M3XAS8)
  pyridoxine 5'-phosphate + O2 = pyridoxal 5'-phosphate + H2O2 [RHEA:15149]
  pyridoxamine 5'-phosphate + O2 + H2O = pyridoxal 5'-phosphate + H2O2 + NH4(+) [RHEA:15817]

Pathway: pyridoxal 5'-phosphate salvage (cofactor metabolism) in Acrocarpospora pleiomorpha.
